Shewanella_hanedai_NWS_MAG_00004_testmultiplegenomes (TheMEMOLab/SalmonMicrobialGenomeAtlas_SMGA): Tryptophan metabolism
Organism: Shewanella hanedai
5 reactions and 4 genes.

- L-kynurenine + Water => L-alanine + anthranilate + proton in the cytosol. Kynureninase (EC 3.7.1.3), encoded by Shewanella_hanedai_NWS_MAG_00004__testmultiplegenomes.RAST.CDS.297.
- L-kynurenine + proton + Nicotinamide adenine dinucleotide phosphate - reduced + O2 => Water + 3-hydroxy-L-kynurenine + Nicotinamide adenine dinucleotide phosphate in the cytosol. Kynurenine 3-Monooxygenase (EC 1.14.13.9), encoded by Shewanella_hanedai_NWS_MAG_00004__testmultiplegenomes.RAST.CDS.298.
- Water + 3-hydroxy-L-kynurenine => 3-hydroxyanthranilate + L-alanine in the cytosol. 3-Hydroxy-L-Kynurenine Hydrolase (EC 3.7.1.3), encoded by Shewanella_hanedai_NWS_MAG_00004__testmultiplegenomes.RAST.CDS.297.
- 3-hydroxyanthranilate + O2 => cis,cis-2-amino-3-(3-oxoprop-1-enyl)but-2-enedioate + proton in the cytosol. 3-Hydroxyanthranilate 3, 4-Dioxygenase (EC 1.13.11.6), encoded by Shewanella_hanedai_NWS_MAG_00004__testmultiplegenomes.RAST.CDS.294.
- O2 + L-tryptophan => N-formyl-L-kynurenine in the cytosol. L-Tryptophan:Oxygen 2, 3-Oxidoreductase (Decyclizing) (EC 1.13.11.11, 1.13.11.52), encoded by Shewanella_hanedai_NWS_MAG_00004__testmultiplegenomes.RAST.CDS.299.